# Protein biosynthesis > ribosome biogenesis > small ribosomal subunit (SSU) > SSU proteome > component RPS25

Organism: Quercus lobata
Source: MapMan bin assignment (PLAZA 5.0)

Genes assigned to this bin (5):
- LOC115967609 (40S ribosomal protein S25-2)
- LOC115979152 (40S ribosomal protein S25-like)
- QL01p020763
- LOC115986981 (40S ribosomal protein S25-4-like)
- QL04p081473

Identifier: 17.1.3.1.26
Parent bin: Protein biosynthesis > ribosome biogenesis > small ribosomal subunit (SSU) > SSU proteome
